Organism: Sequoiadendron giganteum
Source: MapMan bin assignment (PLAZA 5.0)

Genes assigned to this bin (2):
- SEGI_17836
- SEGI_32603

MapMan bin: Multi-process regulation > Rop-GTPase regulatory system > guanine nucleotide dissociation inhibitor (RopGDI)
Identifier: 27.4.4
Parent bin: Multi-process regulation > Rop-GTPase regulatory system
